One subsystem of EMBL GEMs Duganella zoogloeoides ATCC 25935, a genome-scale metabolic model of Duganella zoogloeoides ATCC 25935: 3 reactions and 1 gene.
The model file names no subsystems; reactions are grouped by the subsystem or pathway that their identifiers have in BiGG, VMH, KEGG or MetaCyc, so a group may be only a fragment of its pathway.

1. FmnRD dependent monooxygenase  methanesulfonate
   Methanesulfonate + O2 + Flavin mononucleotide reduced -> Formaldehyde + FMN + H+ + H2O + Sulfite  (cytosol)
   Genes: F460_RS0113970

2. FMN dependent monooxygenase  hexanesulfonate
   O2 + Flavin mononucleotide reduced + Hexanesulfonate -> FMN + H+ + H2O + Sulfite + Hexanal  (cytosol)
   Genes: F460_RS0113970

3. FMN dependent monooxygenase  taurine
   O2 + Taurine + Flavin mononucleotide reduced -> FMN + H+ + H2O + Sulfite + Aminoacetaldehyde  (cytosol)
   Genes: F460_RS0113970

Subsystem: Phosphate and sulfur